L-histidine degradation into L-glutamate in Bacillus coahuilensis p1.1.43

Class: Amino-acid degradation. Proteins placed by automatic annotation (unreviewed entries).

Sub-pathway: N-formimidoyl-L-glutamate from L-histidine
Step 1 of 3: histidine ammonia-lyase (EC 4.3.1.3). Genes: hutH (Q75_02395, A0A147KBK0)
  L-histidine = trans-urocanate + NH4(+) [RHEA:21232]
Step 2 of 3: urocanate hydratase (EC 4.2.1.49). Genes: hutU (Q75_02400, A0A147KBH0)
  4-imidazolone-5-propanoate = trans-urocanate + H2O [RHEA:13101]
Step 3 of 3: imidazolonepropionase (EC 3.5.2.7). Genes: hutI (Q75_02405, A0A147KBL6)
  4-imidazolone-5-propanoate + H2O = N-formimidoyl-L-glutamate [RHEA:23660]
